A KEGG organism pathway
Organism: Lactobacillus paragasseri (Prokaryotes > Bacteria > Bacilli > Lactobacillus)
Genes are placed on KEGG's reference pathway by orthology. The organism may not use every step.

## Interactions and regulation (reference wiring, genes placed by orthology)
  ptsA activates LpgJCM5343_13590 [ptsH] by phosphorylation.
  LpgJCM5343_13590 [ptsH] activates the complex of nagE + LpgJCM5343_16210 [ptsG], nagE, LpgJCM5343_17110 [scrA], LpgJCM5343_05460 [bglF] group (LpgJCM5343_05460 [bglF], LpgJCM5343_16010 [bglF], LpgJCM5343_08810 [bglF], LpgJCM5343_16870 [bglF]), the complex of LpgJCM5343_03390 [lacE]/LpgJCM5343_04930 [lacE] + LpgJCM5343_03380 [lacF]/LpgJCM5343_04920 [lacF], the complex of celB + celA + ptcA, the complex of manZ/ptnD + manY/ptnC + manX, manX, LpgJCM5343_13460 [srlB], LpgJCM5343_17570 [gatC]/LpgJCM5343_17580 [gatC] and the complex of LpgJCM5343_04880 [gatB] + LpgJCM5343_04890 [gatC] + LpgJCM5343_01250 [gatA]/LpgJCM5343_04870 [gatA] by phosphorylation.
  The complex of nagE + LpgJCM5343_16210 [ptsG] is linked to D-Glucose 6-phosphate (relation type not given).
  The complex of manZ/ptnD + manY/ptnC + manX is linked to D-Mannose 6-phosphate (relation type not given).
  nagE is linked to Maltose 6'-phosphate/D-Glucose 6-phosphate (relation type not given).
  LpgJCM5343_05460 [bglF] group is linked to Arbutin 6-phosphate/Salicin 6-phosphate (relation type not given).
  LpgJCM5343_17110 [scrA] is linked to Sucrose 6-phosphate (relation type not given).
  nagE is linked to Arbutin 6-phosphate/Salicin 6-phosphate/6-Phospho-beta-D-glucosyl-(1,4)-D-glucose (relation type not given).
  manX is linked to D-Galactosamine 6-phosphate (relation type not given).
  manX is linked to N-Acetyl-D-galactosamine 6-phosphate (relation type not given).
  nagE is linked to N-Acetylmuramic acid 6-phosphate (relation type not given).
  nagE is linked to alpha,alpha'-Trehalose 6-phosphate (relation type not given).
  LpgJCM5343_17570 [gatC]/LpgJCM5343_17580 [gatC] is linked to Galactitol 1-phosphate (relation type not given).
  LpgJCM5343_13460 [srlB] is linked to Sorbitol 6-phosphate (relation type not given).
  The complex of LpgJCM5343_03390 [lacE]/LpgJCM5343_04930 [lacE] + LpgJCM5343_03380 [lacF]/LpgJCM5343_04920 [lacF] is linked to Lactose 6'-phosphate (relation type not given).
  The complex of LpgJCM5343_04880 [gatB] + LpgJCM5343_04890 [gatC] + LpgJCM5343_01250 [gatA]/LpgJCM5343_04870 [gatA] is linked to D-Galactose 6-phosphate (relation type not given).
  The complex of celB + celA + ptcA is linked to N,N'-Diacetylchitobiose 6'-phosphate/6-Phospho-beta-D-glucosyl-(1,4)-D-glucose (relation type not given).
  LpgJCM5343_13590 [ptsH] activates frwB/LpgJCM5343_16580 [fruA] by phosphorylation.
  D-Glucose is linked to the complex of nagE + LpgJCM5343_16210 [ptsG] (relation type not given).
  D-Mannose is linked to the complex of manZ/ptnD + manY/ptnC + manX (relation type not given).
  fruK/lacC is linked to beta-D-Fructose 1,6-bisphosphate (relation type not given).
  Maltose/D-Glucose is linked to nagE (relation type not given).
  Sucrose is linked to LpgJCM5343_17110 [scrA] (relation type not given).
  Arbutin/Salicin is linked to LpgJCM5343_05460 [bglF] group (relation type not given).
  Arbutin/Salicin/Cellobiose is linked to nagE (relation type not given).
  N-Acetyl-D-galactosamine is linked to manX (relation type not given).
  D-Galactosamine is linked to manX (relation type not given).
  alpha,alpha-Trehalose is linked to nagE (relation type not given).
  N-Acetylmuramate is linked to nagE (relation type not given).
  D-Sorbitol is linked to LpgJCM5343_13460 [srlB] (relation type not given).
  Galactitol is linked to LpgJCM5343_17570 [gatC]/LpgJCM5343_17580 [gatC] (relation type not given).
  Lactose is linked to the complex of LpgJCM5343_03390 [lacE]/LpgJCM5343_04930 [lacE] + LpgJCM5343_03380 [lacF]/LpgJCM5343_04920 [lacF] (relation type not given).
  D-Galactose is linked to the complex of LpgJCM5343_04880 [gatB] + LpgJCM5343_04890 [gatC] + LpgJCM5343_01250 [gatA]/LpgJCM5343_04870 [gatA] (relation type not given).
  Cellobiose/Chitobiose is linked to the complex of celB + celA + ptcA (relation type not given).

## Genes
  ptsA (LpgJCM5343_13580): phosphoenolpyruvate-protein phosphotransferase [K08483; EC 2.7.3.9]
  LpgJCM5343_13590: phosphocarrier protein HPr [K02784]
  nagE (LpgJCM5343_08790): PTS sugar transporter IIA component [K02777; EC 2.7.1.-]
  nagE (LpgJCM5343_15830): glucose specific PTS system IIA component [K02777; EC 2.7.1.-]
  LpgJCM5343_16210: N-acetylglucosamine-specific PTS system IIABC component [K02779; EC 2.7.1.199]
  LpgJCM5343_17110: PTS system, sucrose-specific IIABC component [K02810; EC 2.7.1.211]
  LpgJCM5343_05460: beta-glucoside-specific PTS system IIABC component [K02757; EC 2.7.1.-]
  LpgJCM5343_16010: beta-glucoside-specific PTS system IIABC component [K02757; EC 2.7.1.-]
  LpgJCM5343_08810: beta-glucoside-specific PTS system IIBC component [K02757; EC 2.7.1.-]
  LpgJCM5343_16870: beta-glucoside-specific PTS system IIABC component [K02757; EC 2.7.1.-]
  LpgJCM5343_15860: alpha-glucoside-specific PTS system IIBC component [K02750; EC 2.7.1.208, 2.7.1.-]
  LpgJCM5343_03380: lactose-specific PTS system IIA component [K02786; EC 2.7.1.207]
  LpgJCM5343_04920: lactose-specific PTS system IIA component [K02786; EC 2.7.1.207]
  LpgJCM5343_03390: lactose-specific PTS system IIBC component [K02788; EC 2.7.1.207]
  LpgJCM5343_04930: lactose-specific PTS system IIBC component [K02788; EC 2.7.1.207]
  ptcA (LpgJCM5343_01940): cellobiose-specific PTS system IIA component [K02759; EC 2.7.1.196, 2.7.1.205]
  celA (LpgJCM5343_01960): cellobiose-specific PTS system IIB component [K02760; EC 2.7.1.196, 2.7.1.205]
  celB (LpgJCM5343_01890): cellobiose-specific PTS system IIC component [K02761]
  celB (LpgJCM5343_01970): cellobiose-specific PTS system IIC component [K02761]
  celB (LpgJCM5343_03450): cellobiose-specific PTS system IIC component [K02761]
  celB (LpgJCM5343_05010): cellobiose-specific PTS system IIC component [K02761]
  celB (LpgJCM5343_05940): cellobiose-specific PTS system IIC component [K02761]
  celB (LpgJCM5343_17760): cellobiose-specific PTS system IIC component [K02761]
  celB (LpgJCM5343_17320): cellobiose-specific PTS system IIC component [K02761]
  celB (LpgJCM5343_14360): cellobiose-specific PTS system IIC component [K02761]
  celB (LpgJCM5343_16070): cellobiose-specific PTS system IIC component [K02761]
  manX (LpgJCM5343_01200): mannose/fructose/sorbose-specific PTS system IIA component [K02793; EC 2.7.1.191]
  manX (LpgJCM5343_17280): mannose/fructose/sorbose-specific PTS system IIAB component [K02794; EC 2.7.1.191]
  manY (LpgJCM5343_01180): mannose/fructose/sorbose-specific PTS system IIC component [K02795]
  ptnC (LpgJCM5343_17270): mannose-specific PTS system IIC component [K02795]
  manY (LpgJCM5343_14250): mannose/fructose/sorbose-specific PTS system IIC component [K02795]
  manZ (LpgJCM5343_01190): mannose/fructose/sorbose-specific PTS system IID component [K02796]
  ptnD (LpgJCM5343_17260): mannose-specific PTS system IID component [K02796]
  manX (LpgJCM5343_14270): mannose/fructose/sorbose-specific PTS system IIA component [K02744; EC 2.7.1.-]
  LpgJCM5343_13460: glucitol/sorbitol-specific PTS system IIA component [K02781; EC 2.7.1.198]
  LpgJCM5343_17570: galactitol-specific PTS system IIC component [K02775]
  LpgJCM5343_17580: galactitol-specific PTS system IIC component [K02775]
  LpgJCM5343_01250: PTS sugar transporter IIA component [K20112; EC 2.7.1.204]
  LpgJCM5343_04870: PTS sugar transporter IIA component [K20112; EC 2.7.1.204]
  LpgJCM5343_04880: PTS system IIB component [K20113; EC 2.7.1.204]
  LpgJCM5343_04890: galactitol-specific PTS system IIC component [K20114]
  LpgJCM5343_16580: fructose-specific PTS system IIC component [K02770; EC 2.7.1.202]
  frwB (LpgJCM5343_01510): PTS fructose transporter subunit IIABC [K02770; EC 2.7.1.202]
  fruK (LpgJCM5343_01630): 1-phosphofructokinase [K00882; EC 2.7.1.56]
  lacC (LpgJCM5343_16590): 1-phosphofructokinase [K00882; EC 2.7.1.56]

Name of this pathway: Phosphotransferase system (PTS) - Lactobacillus paragasseri
KEGG pathway lpw02060
Class: Environmental Information Processing > Membrane transport
